Organism: Cupidesulfovibrio liaohensis KPS, genome GCF_031326125.1 (Thermodesulfobacteriota); 9 of 14 orthologous groups of one pathway present.

- GlnS, Glutamyl-tRNA synthetase (COG0008; EC 6.1.1.17): KPS_RS02170 (WP_309543031.1, 374 aa), KPS_RS05965 (WP_309542465.1, 464 aa), KPS_RS08850 (WP_309542942.1, 569 aa)
- HemA, Glutamyl-tRNA reductase (COG0373; EC 1.2.1.70): KPS_RS01985 (WP_309543029.1, 442 aa)
- HemL, Glutamate-1-semialdehyde aminotransferase (COG0001; EC 5.4.3.8): KPS_RS14550 (WP_309540906.1, 425 aa)
- HemB, Delta-aminolevulinic acid dehydratase (porphobilinogen synthase) (COG0113; EC 4.2.1.24): KPS_RS16735 (WP_309541259.1, 333 aa)
- HemC, Porphobilinogen deaminase (COG0181; EC 2.5.1.61): KPS_RS03520 (WP_309542058.1, 317 aa)
- HemD, Uroporphyrinogen-III synthase (COG1587; EC 4.2.1.75): KPS_RS15985 (WP_309541137.1, 503 aa)
- FldA, Protoporphyrinogen IX dehydrogenase (menaquionone) (COG0716; EC 1.3.5.3): KPS_RS07050 (WP_309542657.1, 148 aa)
- HemY, Protoporphyrinogen IX oxidase (COG1232; EC 1.3.3.4): KPS_RS10880 (WP_309540291.1, 455 aa)
- CysG2, Siroheme synthase (precorrin-2 oxidase/ferrochelatase domain) (COG1648; EC 1.3.1.76): KPS_RS01995 (WP_309541823.1, 228 aa)
Not found in this genome: HemE (COG0407), HemF (COG0408), HemN (COG0635), HemJ (COG1981), HemH (COG0276)

Pathway or system: Heme biosynthesis.
